Sec pathway in Frateuria aurantia DSM 6220

Genome GCF_000242255.2 (Gammaproteobacteria); 8 of 9 orthologous groups present.

- SecA, Preprotein translocase subunit SecA (COG0653): FRAAU_RS01870 (WP_014401875.1, 908 aa)
- SecB, Preprotein translocase subunit SecB (COG1952): FRAAU_RS15610 (WP_014404487.1, 164 aa)
- SecE, Preprotein translocase subunit SecE (COG0690): FRAAU_RS03160 (WP_014402119.1, 127 aa)
- SecG, Protein translocase subunit SecG (COG1314): FRAAU_RS09840 (WP_014403379.1, 119 aa)
- SecY, Preprotein translocase subunit SecY (COG0201): FRAAU_RS03345 (WP_014402157.1, 446 aa)
- Srp, Signal recognition particle GTPase Srp/Ffh (COG0541): FRAAU_RS10680 (WP_014403541.1, 461 aa)
- FtsY, Signal recognition particle GTPase FtsY (COG0552): FRAAU_RS01300 (WP_014401763.1, 427 aa)
- YidC, Membrane protein insertase Oxa1/YidC/SpoIIIJ (COG0706): FRAAU_RS16235 (WP_014404612.1, 559 aa)
Not found in this genome: Oxa1 (COG1422)
